Phospholipid biosynthesis in Dehalogenimonas etheniformans GP

Genome GCF_014672715.2 (Chloroflexota); 3 of 8 orthologous groups present.

- PlsC, 1-acyl-sn-glycerol-3-phosphate acyltransferase (COG0204; EC 2.3.1.51): HX448_RS08625 (WP_102331502.1, 214 aa)
  a 1-acyl-sn-glycero-3-phosphate + an acyl-CoA = a 1,2-diacyl-sn-glycero-3-phosphate + CoA
- CdsA, CDP-diglyceride synthetase (COG0575; EC 2.7.7.41): HX448_RS08270 (WP_102331800.1, 264 aa)
  a 1,2-diacyl-sn-glycero-3-phosphate + CTP + H(+) = a CDP-1,2-diacyl-sn-glycerol + diphosphate
- PgsA, Phosphatidylglycerophosphate synthase (COG0558; EC 2.7.8.5): HX448_RS05745 (WP_102330547.1, 194 aa)
  a CDP-1,2-diacyl-sn-glycerol + sn-glycerol 3-phosphate = a 1,2-diacyl-sn-glycero-3-phospho-(1'-sn-glycero-3'-phosphate) + CMP + H(+)
Not found in this genome: PlsB (COG2937), Cls (COG1502), Psd (COG0688), PgpA (COG1267), PgpB (COG0671)
